Organism: Lactuca sativa
Source: MapMan bin assignment (PLAZA 5.0)

Genes assigned to this bin (1):
- Lsat_1_v5_gn_4_103720

MapMan bin: RNA processing > organelle machinery > pre-mRNA splicing > mitochondrial RNA splicing > group-II intron splicing > splicing factor (MISF68)
Identifier: 16.11.4.2.1.11
Parent bin: RNA processing > organelle machinery > pre-mRNA splicing > mitochondrial RNA splicing > group-II intron splicing
